Redox Metabolism in Mycobacterium palustre DSM 44572
Subsystem of EMBL GEMs Mycobacterium palustre DSM 44572, a genome-scale metabolic model of Mycobacterium palustre DSM 44572. It holds 8 reactions and 12 genes.
The model file names no subsystems; reactions are grouped by the subsystem or pathway that their identifiers have in BiGG, VMH, KEGG or MetaCyc, so a group may be only a fragment of its pathway.

1. BMNMSHS
   Mycothiol (reduced) + Bimane => 2 H+ + Bimane conjugated mycothiol (mtb)  (cytosol)

2. Cys-1D-myo-inositol 2-deoxy-D-glucopyranoside synthase
   ATP + L-Cysteine + 1D-myo-inositol 2-deoxy-D-glucopyranoside => AMP + 2 H+ + Diphosphate + Cys-1D-myo-inositol 2-deoxy-D-glucopyranoside  (cytosol)
   Genes: WP_085081197.1

3. CYTBD2
   2 H+ [cytosol] + Menaquinol 8 [cytosol] + 0.5 O2 [cytosol] => H2O [cytosol] + Menaquinone 8 [cytosol] + 2 H+ [extracellular space]
   Genes: WP_085081147.1 and WP_085081148.1 and WP_085081149.1 and WP_085081150.1

4. Formyl coa hydrolase, EC 3.1.2.10
   Formyl-CoA + H2O => CoA + Formate + H+  (cytosol)
   Genes: WP_085080906.1

5. MYCTR
   NADP+ + 2 Mycothiol (reduced) <=> H+ + NADPH + Mycothiol (oxidized - dimer)  (cytosol)
   Genes: WP_085076258.1

6. MYCTR2
   Oxidized glutathione + 2 Mycothiol (reduced) <=> 2 Reduced glutathione + Mycothiol (oxidized - dimer)  (cytosol)
   Genes: WP_085076258.1

7. Peroxidase (multiple substrates), EC 1.11.1.7
   Hydrogen peroxide + Methanol => Formaldehyde + 2 H2O  (cytosol)
   Genes: WP_085078449.1

8. Aldehyde dehydrogenase  formaldehyde  NAD, EC 1.2.1.46
   Formaldehyde + H2O + NAD+ => Formate + 2 H+ + NADH  (cytosol)
   Genes: WP_085076169.1 or WP_085077315.1 or WP_085078174.1 or WP_085078515.1